L-lysine degradation via saccharopine pathway in Aquipseudomonas campi

Class: Amino-acid degradation. Proteins placed by automatic annotation (unreviewed entries).

Sub-pathway: glutaryl-CoA from L-lysine
Step 6 of 6: dihydrolipoyllysine-residue succinyltransferase (EC 2.3.1.61). Genes: odhB (HNE05_07260, A0A6M8FAG2)
  N(6)-[(R)-dihydrolipoyl]-L-lysyl-[protein] + succinyl-CoA = N(6)-[(R)-S(8)-succinyldihydrolipoyl]-L-lysyl-[protein] + CoA [RHEA:15213]
